Phosphatidylcholine biosynthesis in Senna tora

Class: Phospholipid metabolism. Proteins placed by automatic annotation (unreviewed entries).

Member: protein-S-isoprenylcysteine O-methyltransferase (EC 2.1.1.100). Genes: G2W53_011155 (A0A835CC57)
  [protein]-C-terminal S-[(2E,6E)-farnesyl]-L-cysteine + S-adenosyl-L-methionine = [protein]-C-terminal S-[(2E,6E)-farnesyl]-L-cysteine methyl ester + S-adenosyl-L-homocysteine [RHEA:21672]
Member: phosphatidyl-N-methylethanolamine N-methyltransferase (EC 2.1.1.71). Genes: G2W53_000103 (A0A834XEN8)
  a 1,2-diacyl-sn-glycero-3-phospho-N-methylethanolamine + S-adenosyl-L-methionine = a 1,2-diacyl-sn-glycero-3-phospho-N,N-dimethylethanolamine + S-adenosyl-L-homocysteine + H(+) [RHEA:32735]
  a 1,2-diacyl-sn-glycero-3-phospho-N,N-dimethylethanolamine + S-adenosyl-L-methionine = a 1,2-diacyl-sn-glycero-3-phosphocholine + S-adenosyl-L-homocysteine + H(+) [RHEA:32739]
